L-methionine biosynthesis via de novo pathway in Xylona heveae TC161

Class: Amino-acid biosynthesis. Proteins placed by automatic annotation (unreviewed entries).

Sub-pathway: L-homoserine from L-aspartate
Step 3 of 3: homoserine dehydrogenase (EC 1.1.1.3). Genes: L228DRAFT_212763 (A0A165FIC8)
  L-homoserine + NADP(+) = L-aspartate 4-semialdehyde + NADPH + H(+) [RHEA:15761]

Not placed at a step:
Other members. Genes: L228DRAFT_266226 (A0A165J5X2)
